Pathway: Ribosome - Nitratidesulfovibrio vulgaris Miyazaki F
KEGG pathway dvm03010
Organism: Nitratidesulfovibrio vulgaris Miyazaki F (Prokaryotes > Bacteria > Thermodesulfobacteriota > Nitratidesulfovibrio)
Genes are placed on KEGG's reference pathway by orthology. The organism may not use every step.
Class: Genetic Information Processing > Translation

## Genes
* DvMF_0309: RNA binding S1 domain protein [K02945]
* DvMF_1702: ribosomal protein S1 [K02945]
* DvMF_2924: ribosomal protein S2 [K02967]
* DvMF_0085: ribosomal protein S3 [K02982]
* DvMF_0104: ribosomal protein S4 [K02986]
* DvMF_0096: ribosomal protein S5 [K02988]
* DvMF_1350: ribosomal protein S6 [K02990]
* DvMF_0076: ribosomal protein S7 [K02992]
* DvMF_0093: ribosomal protein S8 [K02994]
* DvMF_0970: ribosomal protein S9 [K02996]
* DvMF_0078: ribosomal protein S10 [K02946]
* DvMF_0103: ribosomal protein S11 [K02948]
* DvMF_0075: ribosomal protein S12 [K02950]
* DvMF_0102: ribosomal protein S13 [K02952]
* DvMF_0092: ribosomal protein S14 [K02954]
* DvMF_2509: ribosomal protein S15 [K02956]
* DvMF_2887: ribosomal protein S16 [K02959]
* DvMF_0088: ribosomal protein S17 [K02961]
* DvMF_1351: ribosomal protein S18 [K02963]
* DvMF_0083: ribosomal protein S19 [K02965]
* DvMF_0292: ribosomal protein S20 [K02968]
* DvMF_0498: ribosomal protein S21 [K02970]
* DvMF_1452: ribosomal protein L1 [K02863]
* DvMF_0082: ribosomal protein L2 [K02886]
* DvMF_0079: ribosomal protein L3 [K02906]
* DvMF_0080: ribosomal protein L4/L1e [K02926]
* DvMF_0091: ribosomal protein L5 [K02931]
* DvMF_0094: ribosomal protein L6 [K02933]
* DvMF_1454: ribosomal protein L7/L12 [K02935]
* DvMF_1352: ribosomal protein L9 [K02939]
* DvMF_1453: ribosomal protein L10 [K02864]
* DvMF_1451: ribosomal protein L11 [K02867]
* DvMF_0969: ribosomal protein L13 [K02871]
* DvMF_0089: ribosomal protein L14 [K02874]
* DvMF_0098: ribosomal protein L15 [K02876]
* DvMF_0086: ribosomal protein L16 [K02878]
* DvMF_0106: ribosomal protein L17 [K02879]
* DvMF_0095: ribosomal protein L18 [K02881]
* DvMF_2883: ribosomal protein L19 [K02884]
* DvMF_0981: ribosomal protein L20 [K02887]
* DvMF_1380: ribosomal protein L21 [K02888]
* DvMF_0084: ribosomal protein L22 [K02890]
* DvMF_0081: Ribosomal protein L25/L23 [K02892]
* DvMF_0090: ribosomal protein L24 [K02895]
* DvMF_0488: ribosomal 5S rRNA E-loop binding protein Ctc/L25/TL5 [K02897]
* DvMF_1379: ribosomal protein L27 [K02899]
* DvMF_3105: ribosomal protein L28 [K02902]
* DvMF_0087: ribosomal protein L29 [K02904]
* DvMF_0097: ribosomal protein L30 [K02907]
* DvMF_1442: ribosomal protein L31 [K02909]
* DvMF_3103: ribosomal protein L32 [K02911]
* DvMF_1448: ribosomal protein L33 [K02913]
* DvMF_0891: ribosomal protein L34 [K02914]
* DvMF_0982: ribosomal protein L35 [K02916]
* DvMF_0101: ribosomal protein L36 [K02919]
* DvMF_R0027: 16S ribosomal RNA [K01977]
* DvMF_R0062: 16S ribosomal RNA [K01977]
* DvMF_R0034: 16S ribosomal RNA [K01977]
* DvMF_R0056: 16S ribosomal RNA [K01977]
* DvMF_R0024: 23S ribosomal RNA [K01980]
* DvMF_R0065: 23S ribosomal RNA [K01980]
* DvMF_R0031: 23S ribosomal RNA [K01980]
* DvMF_R0059: 23S ribosomal RNA [K01980]
* DvMF_R0023: 5S ribosomal RNA [K01985]
* DvMF_R0030: 5S ribosomal RNA [K01985]
* DvMF_R0066: 5S ribosomal RNA [K01985]
* DvMF_R0060: 5S ribosomal RNA [K01985]
